Pathway: Biosynthesis of various siderophores - Pectobacterium polaris
KEGG pathway ppoa00975
Organism: Pectobacterium polaris (Prokaryotes > Bacteria > Enterobacteria > Pectobacterium)
The steps and any description are KEGG's general ones. This genome's genes are matched to them by orthology.
Only part of this genome's gene assignments is listed here.
Class: Metabolism > Biosynthesis of other secondary metabolites

Reactions
Links L-Aspartate 4-semialdehyde and L-2,4-Diaminobutanoate. L-Glutamate + L-Aspartate 4-semialdehyde <=> 2-Oxoglutarate + L-2,4-Diaminobutanoate (R06977, EC 2.6.1.76). Catalysed by diaminobutyrate-2-oxoglutarate transaminase: BJK05_05310.
Links L-2,4-Diaminobutanoate and 1,3-Diaminopropane. L-2,4-Diaminobutanoate <=> 1,3-Diaminopropane + CO2 (R07650, EC 4.1.1.86). Catalysed by L-2,4-diaminobutyrate decarboxylase: BJK05_05305.

Other genes on the map
BJK05_14540: hypothetical protein [K23446; EC 6.3.2.58]
